Thiamine diphosphate biosynthesis in Pseudoroseicyclus aestuarii

Class: Cofactor biosynthesis. Proteins placed by automatic annotation (unreviewed entries).

Sub-pathway: 4-methyl-5-(2-phosphoethyl)-thiazole from 5-(2-hydroxyethyl)-4-methylthiazole
Step 1 of 1: hydroxyethylthiazole kinase (EC 2.7.1.50). Genes: thiM (DFP88_10112, A0A318TAL6)
  5-(2-hydroxyethyl)-4-methylthiazole + ATP = 4-methyl-5-(2-phosphooxyethyl)-thiazole + ADP + H(+) [RHEA:24212]

Sub-pathway: thiamine phosphate from 4-amino-2-methyl-5-diphosphomethylpyrimidine and 4-methyl-5-(2-phosphoethyl)-thiazole
Step 1 of 1: thiamine phosphate synthase (EC 2.5.1.3). Genes: thiE (DFP88_10113, A0A318SY66)
  2-(2-carboxy-4-methylthiazol-5-yl)ethyl phosphate + 4-amino-2-methyl-5-(diphosphooxymethyl)pyrimidine + 2 H(+) = thiamine phosphate + CO2 + diphosphate [RHEA:47848]
  4-methyl-5-(2-phosphooxyethyl)-thiazole + 4-amino-2-methyl-5-(diphosphooxymethyl)pyrimidine + H(+) = thiamine phosphate + diphosphate [RHEA:22328]
  2-[(2R,5Z)-2-carboxy-4-methylthiazol-5(2H)-ylidene]ethyl phosphate + 4-amino-2-methyl-5-(diphosphooxymethyl)pyrimidine + 2 H(+) = thiamine phosphate + CO2 + diphosphate [RHEA:47844]

Not placed at a step:
Other members. Genes: DFP88_10114 (A0A318SU01)
